Organism: Luteimonas wenzhouensis. Proteins placed by automatic annotation (unreviewed entries).

Member: lipid IVA 3-deoxy-D-manno-octulosonic acid transferase (EC 2.4.99.12). Genes: FQY79_14550 (A0A5C5TUA8)
  lipid IVA (E. coli) + CMP-3-deoxy-beta-D-manno-octulosonate = alpha-Kdo-(2->6)-lipid IVA (E. coli) + CMP + H(+) [RHEA:28066]
Member: 3-deoxy-D-manno-octulosonic acid kinase (EC 2.7.1.166). Genes: kdkA (FQY79_05975, A0A5C5U6B5)
  an alpha-Kdo-(2->6)-lipid IVA + ATP = a 4-O-phospho-alpha-Kdo-(2->6)-lipid IVA + ADP + H(+) [RHEA:74271]

Pathway: LPS core biosynthesis (bacterial outer membrane biogenesis) in Luteimonas wenzhouensis.
